(S)-allantoin degradation in Tahibacter aquaticus

Class: Nitrogen metabolism. Proteins placed by automatic annotation (unreviewed entries).

Sub-pathway: (S)-ureidoglycolate from allantoate (aminidohydrolase route)
Step 1 of 1: allantoicase (EC 3.5.3.4). Genes: alc (DFR29_11946, A0A4R6YMN5)
  allantoate + H2O = (S)-ureidoglycolate + urea [RHEA:11016]

Not placed at a step:
Member: ureidoglycolate lyase (EC 4.3.2.3). Genes: allA (DFR29_11947, A0A4V3DLD8)
  (S)-ureidoglycolate = urea + glyoxylate [RHEA:11304]
